A6HML6
Organism: Rattus norvegicus (translated from human by orthology)
Evidence: text mining, prediction, high-throughput screens or automatic expansion of pathway diagrams; not curated as such by hand
Identifier: A6HML6

Text-mined or predicted regulation:
1. Rps6ka3 acts on A6HML6 [NetworKIN; PMID 17570479]
2. Transcription factors without a cited paper, each regulates transcription of A6HML6: A0A8I5ZMQ8, Gata3, Runx1, Tfap2c [PAZAR, DoRothEA confidence D]; A6IXY6, A6K7B1, A6KID6, Cebpb, Ep300, Fosl1, Fosl2, Hnf4g, Jun, Jund, Prdm1 [ENCODE-distal]; Brf2, Etv1, Irf1, Klf6 [ReMap, DoRothEA confidence D]; E2f2 [RegNetwork, TRED, DoRothEA confidence D]; Fos, Foxa1, Gata2 [ENCODE-distal, PAZAR, DoRothEA confidence D]; Hnf4a [ENCODE-distal, HOCOMOCO, PAZAR, DoRothEA confidence C]